Organism: Plasmodium reichenowi. Proteins placed by automatic annotation (unreviewed entries).

Sub-pathway: AMP from IMP
Step 1 of 2: adenylosuccinate synthase (EC 6.3.4.4). Genes: ADSS (PRCDC_1353500, A0A060RY69)
  IMP + L-aspartate + GTP = N(6)-(1,2-dicarboxyethyl)-AMP + GDP + phosphate + 2 H(+) [RHEA:15753]
Step 2 of 2: adenylosuccinate lyase (EC 4.3.2.2). Genes: ASL (PRCDC_0205700, E1CEX9)
  N(6)-(1,2-dicarboxyethyl)-AMP = fumarate + AMP [RHEA:16853]
  (2S)-2-[5-amino-1-(5-phospho-beta-D-ribosyl)imidazole-4-carboxamido]succinate = 5-amino-1-(5-phospho-beta-D-ribosyl)imidazole-4-carboxamide + fumarate [RHEA:23920]

Pathway: AMP biosynthesis via de novo pathway (purine metabolism) in Plasmodium reichenowi.
